Organism: Aspergillus sclerotiicarbonarius CBS 121057. Proteins placed by automatic annotation (unreviewed entries).

Sub-pathway: 4-aminobenzoate from chorismate
Step 1 of 2: aminodeoxychorismate synthase (EC 2.6.1.85). Genes: BO78DRAFT_311689 (A0A319EUY9)
  chorismate + L-glutamine = 4-amino-4-deoxychorismate + L-glutamate [RHEA:11672]

Sub-pathway: 7,8-dihydrofolate from 2-amino-4-hydroxy-6-hydroxymethyl-7,8-dihydropteridine diphosphate and 4-aminobenzoate
Step 1 of 2: dihydropteroate synthase (EC 2.5.1.15); 2-amino-4-hydroxy-6-hydroxymethyldihydropteridine diphosphokinase (EC 2.7.6.3); dihydroneopterin aldolase (EC 4.1.2.25). Genes: BO78DRAFT_398387 (A0A319EFH7)
  (7,8-dihydropterin-6-yl)methyl diphosphate + 4-aminobenzoate = 7,8-dihydropteroate + diphosphate [RHEA:19949]
  6-hydroxymethyl-7,8-dihydropterin + ATP = (7,8-dihydropterin-6-yl)methyl diphosphate + AMP + H(+) [RHEA:11412]
  7,8-dihydroneopterin = 6-hydroxymethyl-7,8-dihydropterin + glycolaldehyde [RHEA:10540]

Not placed at a step:
Other members. Genes: BO78DRAFT_269327 (A0A319F748)

Pathway: tetrahydrofolate biosynthesis (cofactor biosynthesis) in Aspergillus sclerotiicarbonarius CBS 121057.
